Pathway: Propanoate metabolism - Streptomyces angustmyceticus
KEGG pathway sanu00640
Organism: Streptomyces angustmyceticus (Prokaryotes > Bacteria > Actinomycetota > Streptomyces)
The steps and any description are KEGG's general ones. This genome's genes are matched to them by orthology.
Class: Metabolism > Carbohydrate metabolism

Propanoyl-CoA metabolism, propanoyl-CoA => succinyl-CoA (module M00741, complete in this genome)
1. Propanoyl-CoA => (S)-Methylmalonyl-CoA. ATP + Propanoyl-CoA + HCO3- <=> ADP + Orthophosphate + (S)-Methylmalonyl-CoA (R01859, EC 6.4.1.3). Catalysed by acetyl-CoA/propionyl-CoA/long-chain acyl-CoA carboxylase, biotin carboxylase, biotin carboxyl carrier protein: K7396_13570; propionyl-CoA/long-chain acyl-CoA carboxylase carboxyl transferase subunit: K7396_13520; acyl-CoA carboxylase epsilon subunit: K7396_13525.
2. (S)-Methylmalonyl-CoA <=> (R)-Methylmalonyl-CoA. (R)-Methylmalonyl-CoA <=> (S)-Methylmalonyl-CoA (R02765, EC 5.1.99.1). Catalysed by methylmalonyl-CoA/ethylmalonyl-CoA epimerase: mce (K7396_11405).
3. (R)-Methylmalonyl-CoA <=> Succinyl-CoA (R00833, EC 5.4.99.2). Catalysed by methylmalonyl-CoA mutase: K7396_06535, scpA (K7396_06540); methylmalonyl-CoA mutase, N-terminal domain: K7396_13830.

Further reactions
Propenoyl-CoA <=> 3-Hydroxypropionyl-CoA. 3-Hydroxypropionyl-CoA <=> Propenoyl-CoA + H2O (R03045, EC 4.2.1.17). Catalysed by enoyl-CoA hydratase: K7396_11135; 3-hydroxyacyl-CoA dehydrogenase / enoyl-CoA hydratase / 3-hydroxybutyryl-CoA epimerase: K7396_06395, K7396_32840.
3-Oxopropanoate => Acetyl-CoA. 3-Oxopropanoate + CoA + NAD+ <=> Acetyl-CoA + CO2 + NADH + H+ (R00705, EC 1.2.1.18, 1.2.1.27). Catalysed by malonate-semialdehyde dehydrogenase (acetylating) / methylmalonate-semialdehyde dehydrogenase: K7396_23520.
3-Oxopropanoate => Acetyl-CoA. 3-Oxopropanoate + CoA + NADP+ <=> Acetyl-CoA + CO2 + NADPH + H+ (R00706, EC 1.2.1.18). Catalysed by malonate-semialdehyde dehydrogenase (acetylating) / methylmalonate-semialdehyde dehydrogenase: K7396_23520.
Propanoyl-CoA <=> Propionyladenylate. Propionyladenylate + CoA <=> AMP + Propanoyl-CoA (R00926, EC 6.2.1.1). Catalysed by acetyl-CoA synthetase: K7396_07900, acs (K7396_16415), K7396_33730.
Propionyladenylate <=> Propanoate. ATP + Propanoate <=> Diphosphate + Propionyladenylate (R01354, EC 6.2.1.1). Catalysed by acetyl-CoA synthetase: K7396_07900, acs, K7396_33730.
Propanoate <=> Propanoyl-CoA. ATP + Propanoate + CoA <=> ADP + Orthophosphate + Propanoyl-CoA (R00920, EC 6.2.1.13). Catalysed by acetate---CoA ligase (ADP-forming): K7396_20635, K7396_01740.
Propanoyl phosphate <=> Propanoyl-CoA. Propanoyl-CoA + Orthophosphate <=> Propanoyl phosphate + CoA (R00921, EC 2.3.1.8). Catalysed by phosphate acetyltransferase: pta (K7396_11245).
Thiamin diphosphate + 2-Oxobutanoate => 2-(alpha-Hydroxypropyl)thiamine diphosphate. 2-Oxobutanoate + Thiamin diphosphate <=> 2-(alpha-Hydroxypropyl)thiamine diphosphate + CO2 (R10996, EC 1.2.4.4). Catalysed by 2-oxoisovalerate dehydrogenase E1 component subunit alpha: pdhA (K7396_18015), pdhA (K7396_18085); 2-oxoisovalerate dehydrogenase E1 component subunit beta: K7396_18020, K7396_18090.
2-(alpha-Hydroxypropyl)thiamine diphosphate + Enzyme N6-(lipoyl)lysine <=> Enzyme N6-(S-propyldihydrolipoyl)lysine + Thiamin diphosphate (R10997, EC 1.2.4.4). Catalysed by 2-oxoisovalerate dehydrogenase E1 component subunit alpha: pdhA; 2-oxoisovalerate dehydrogenase E1 component subunit beta: K7396_18020, K7396_18090.
Enzyme N6-(S-propyldihydrolipoyl)lysine => Enzyme N6-(dihydrolipoyl)lysine + Propanoyl-CoA. Propanoyl-CoA + Enzyme N6-(dihydrolipoyl)lysine <=> CoA + Enzyme N6-(S-propyldihydrolipoyl)lysine (R10998, EC 2.3.1.168). Catalysed by 2-oxoisovalerate dehydrogenase E2 component (dihydrolipoyl transacylase): K7396_18025, K7396_18095.
Enzyme N6-(dihydrolipoyl)lysine => Enzyme N6-(lipoyl)lysine. Enzyme N6-(dihydrolipoyl)lysine + NAD+ <=> Enzyme N6-(lipoyl)lysine + NADH + H+ (R07618, EC 1.8.1.4). Catalysed by dihydrolipoyl dehydrogenase: lpdA (K7396_26055).
Propanoate <=> Propanoyl phosphate. ATP + Propanoate <=> ADP + Propanoyl phosphate (R01353, EC 2.7.2.1). Catalysed by acetate kinase: K7396_11250.
beta-Alanine <=> 3-Oxopropanoate. beta-Alanine + 2-Oxoglutarate <=> 3-Oxopropanoate + L-Glutamate (R00908, EC 2.6.1.19). Catalysed by 4-aminobutyrate aminotransferase: K7396_07075; 4-aminobutyrate aminotransferase / (S)-3-amino-2-methylpropionate transaminase / 5-aminovalerate transaminase: gabT (K7396_10065).
Acetyl-CoA => Malonyl-CoA. ATP + Acetyl-CoA + HCO3- <=> ADP + Orthophosphate + Malonyl-CoA (R00742, EC 6.4.1.2). Catalysed by acetyl-CoA/propionyl-CoA/long-chain acyl-CoA carboxylase, biotin carboxylase, biotin carboxyl carrier protein: K7396_13570.
(S)-Methylmalonate semialdehyde => Propanoyl-CoA. (S)-Methylmalonate semialdehyde + CoA + NAD+ <=> Propanoyl-CoA + CO2 + NADH + H+ (R00935, EC 1.2.1.27). Catalysed by malonate-semialdehyde dehydrogenase (acetylating) / methylmalonate-semialdehyde dehydrogenase: K7396_23520.
Succinate <=> Succinyl-CoA. ATP + Succinate + CoA <=> ADP + Orthophosphate + Succinyl-CoA (R00405, EC 6.2.1.5). Catalysed by succinyl-CoA synthetase alpha subunit: sucD (K7396_14240); succinyl-CoA synthetase beta subunit: sucC (K7396_14245).

Modules complete in this genome
Propanoyl-CoA metabolism, propanoyl-CoA => succinyl-CoA (M00741)
